Pathway: Sulfur metabolism - Aeromonas encheleia
KEGG pathway ael00920
Organism: Aeromonas encheleia (Prokaryotes > Bacteria > other Gammaproteobacteria > Aeromonas)
Genes are placed on KEGG's reference pathway by orthology. The organism may not use every step.
Class: Metabolism > Energy metabolism

Assimilatory sulfate reduction, sulfate => H2S (module M00176, complete in this genome):
1) Sulfate <=> Adenylyl sulfate. ATP + Sulfate <=> Diphosphate + Adenylyl sulfate (R00529, EC 2.7.7.4). Catalysed by sulfate adenylyltransferase subunit 1: cysN (NCTC12917_03540); sulfate adenylyltransferase subunit 2: cysD (NCTC12917_03541).
2) Adenylyl sulfate => 3'-Phosphoadenylyl sulfate. ATP + Adenylyl sulfate <=> ADP + 3'-Phosphoadenylyl sulfate (R00509, EC 2.7.1.25). Catalysed by adenylylsulfate kinase: cysC (NCTC12917_03538).
3) 3'-Phosphoadenylyl sulfate => Sulfite. Thioredoxin + 3'-Phosphoadenylyl sulfate <=> Thioredoxin disulfide + Sulfite + Adenosine 3',5'-bisphosphate (R02021, EC 1.8.4.8). Catalysed by phosphoadenosine phosphosulfate reductase: cysH (NCTC12917_00961).
4) Sulfite <=> Hydrogen sulfide. Hydrogen sulfide + 3 NADP+ + 3 H2O <=> Sulfite + 3 NADPH + 3 H+ (R00858, EC 1.8.1.2). Catalysed by sulfite reductase (NADPH) flavoprotein alpha-component: cysJ (NCTC12917_00963); sulfite reductase (NADPH) hemoprotein beta-component: cysI (NCTC12917_00962).

Further reactions:
* 3'-Phosphoadenylyl sulfate => Adenylyl sulfate. 3'-Phosphoadenylyl sulfate + H2O <=> Adenylyl sulfate + Orthophosphate (R00508, EC 3.1.3.7). Catalysed by 3'(2'), 5'-bisphosphate nucleotidase: cysQ (NCTC12917_00819), cysQ-1 (NCTC12917_03652).
* Tetrathionate => Thiosulfate. Tetrathionate + 2 e- <=> 2 Thiosulfate (R10150). Catalysed by tetrathionate reductase subunit A: ddhA (NCTC12917_03349); tetrathionate reductase subunit B: ddhB (NCTC12917_03351).
* Sulfur => Hydrogen sulfide. Hydrogen sulfide + NAD+ <=> Sulfur + NADH + H+ (R10419, EC 1.8.1.18). Catalysed by CoA-dependent NAD(P)H sulfur oxidoreductase: npr (NCTC12917_00200).
* Sulfur => Hydrogen sulfide. Hydrogen sulfide + NADP+ <=> Sulfur + NADPH + H+ (R10438, EC 1.8.1.18). Catalysed by CoA-dependent NAD(P)H sulfur oxidoreductase: npr.
* Taurine => Sulfite. Taurine + 2-Oxoglutarate + Oxygen <=> Sulfite + Aminoacetaldehyde + Succinate + CO2 (R05320, EC 1.14.11.17). Catalysed by taurine dioxygenase: tauD_2 (NCTC12917_02915).

Other genes on the map:
* sbp (NCTC12917_00675): sulfate-binding protein [K23163]
* cysT (NCTC12917_00677): sulfate/thiosulfate ABC transporter permease CysT [K02046]
* cysW_1 (NCTC12917_00678): sulfate/thiosulfate ABC transporter permease CysW [K02047]
* cysA (NCTC12917_00679): sulfate/thiosulfate ABC transporter ATP-binding protein [K02045; EC 7.3.2.3]
* tauA (NCTC12917_02912): taurine ABC transporter, periplasmic binding protein [K15551]
* tauC (NCTC12917_02914): taurine transporter subunit [K15552]
* tauB (NCTC12917_02913): taurine transporter ATP-binding subunit [K10831; EC 7.6.2.7]
* NCTC12917_03350: tetrathionate reductase subunit

Modules complete in this genome:
* Cysteine biosynthesis, serine => cysteine (M00021)
* Assimilatory sulfate reduction, sulfate => H2S (M00176)
* Sulfur reduction, sulfur => sulfide (M00986)
